olivetol biosynthesis

Organism: Glycine max
Source: SoyCyc table of 20230103 (computationally predicted pathway/genome database)

Identifier: PWY-6295
Synonyms: alkylresorcinol moieties biosynthesis
Pathway class: Terpenophenolic Biosynthesis
Evidence in the reference record: computational

Summary (from the reference record of this pathway):
olivetol is the carboxylated form of olivetolic acid, a polyketide precursor of cannabinoid biosynthesis. The polyketide enzyme responsible for olivetolic acid has not been identified yet. The above pathway describes the formation of olivetol. The authors of this study do not believe that it could be derived from olivetolic acid as no trace of olivetolic acid was found in the course of their study. The possibility of olivetol as another presursor route to the biosynthesis of alkylresorcinol cannabinoid moieties was explored. The enzyme responsible for the formation of olivetol has been identified and appears to form multiple products; olivetol, triketide pyrone and tetraketide pyrone [PMID 19454282]. Several PKS enzymes are present in the Cannabis sativa plants. The characteristic metabolites, cannabinoids and flavonoids are formed in the glandular trichomes of the bracts. The metabolites accumulate in the bracts during the reproductive stages and the various polyketide synthases such as chalcone synthase, stilbene synthase, phlorisovalerophenone synthase, isobutyrophenone synthase and olivetol synthase are also found in these anatomical structures [PMID 18854334].

Reaction steps:
1. 2 H+ + hexanoyl-CoA + 3 malonyl-CoA => tetraketide pyrone + 4 coenzyme A + 3 CO2 (EC 2.3.1; RXN-10689)
   no enzyme is linked to this step in the database
2. hexanoyl-CoA + 2 malonyl-CoA + H2O => triketide pyrone + 3 coenzyme A + 2 CO2 + OH- (EC 2.3.1; RXN-10688)
   enzyme: enzyme, encoded by Glyma.12G023832, Glyma.01G073600, Glyma.11G097900
3. hexanoyl-CoA + 3 malonyl-CoA + 3 H+ => olivetol + 4 coenzyme A + 4 CO2 (EC 2.3.1; RXN-10687)
   no enzyme is linked to this step in the database
   follows step 1

Genes (3): Glyma.12G023832, Glyma.01G073600, Glyma.11G097900
